(R)-pantothenate biosynthesis in Caballeronia pedi

Class: Cofactor biosynthesis. Proteins placed by automatic annotation (unreviewed entries).

Sub-pathway: (R)-pantoate from 3-methyl-2-oxobutanoate
Step 1 of 2: 3-methyl-2-oxobutanoate hydroxymethyltransferase (EC 2.1.2.11). Genes: panB (AWB80_00306, A0A157Z600)
  (6R)-5,10-methylene-5,6,7,8-tetrahydrofolate + 3-methyl-2-oxobutanoate + H2O = 2-dehydropantoate + (6S)-5,6,7,8-tetrahydrofolate [RHEA:11824]
Step 2 of 2: 2-dehydropantoate 2-reductase (EC 1.1.1.169). Genes: AWB80_01249 (A0A157ZSX4), AWB80_01963 (A0A158A8Q9), AWB80_02167 (A0A158AEJ3), AWB80_02332 (A0A158ALF7), AWB80_02734 (A0A158AWA9), AWB80_05784 (A0A158CT02), AWB80_06545 (A0A158D9X4), AWB80_07158 (A0A158DMU1)
  (R)-pantoate + NADP(+) = 2-dehydropantoate + NADPH + H(+) [RHEA:16233]

Sub-pathway: beta-alanine from L-aspartate
Step 1 of 1: aspartate 1-decarboxylase (EC 4.1.1.11). Genes: panD (AWB80_00513, A0A157ZAA6)
  L-aspartate + H(+) = beta-alanine + CO2 [RHEA:19497]

Sub-pathway: (R)-pantothenate from (R)-pantoate and beta-alanine
Step 1 of 1: pantoate--beta-alanine ligase (AMP-forming) (EC 6.3.2.1). Genes: panC (AWB80_00514, A0A157Z9Y5)
  (R)-pantoate + beta-alanine + ATP = (R)-pantothenate + AMP + diphosphate + H(+) [RHEA:10912]
